A KEGG organism pathway
Organism: Streptococcus urinalis (Prokaryotes > Bacteria > Bacilli > Streptococcus)
Projected from a reference pathway through KEGG orthologs, so not all of it need apply to this organism.

Reactions:
UDP-N-acetyl-alpha-D-glucosamine => UDP-N-acetyl-3-(1-carboxyvinyl)-D-glucosamine. Phosphoenolpyruvate + UDP-N-acetyl-alpha-D-glucosamine <=> UDP-N-acetyl-3-(1-carboxyvinyl)-D-glucosamine + Orthophosphate (R00660, EC 2.5.1.7). Catalysed by UDP-N-acetylglucosamine 1-carboxyvinyltransferase: murA1 (NCTC13766_00646), murAA (NCTC13766_00888).
UDP-N-acetyl-3-(1-carboxyvinyl)-D-glucosamine => UDP-N-acetylmuramate. UDP-N-acetylmuramate + NAD+ <=> UDP-N-acetyl-3-(1-carboxyvinyl)-D-glucosamine + NADH + H+ (R03191, EC 1.3.1.98). Catalysed by UDP-N-acetylmuramate dehydrogenase: murB (NCTC13766_01020).
UDP-N-acetylmuramate => UDP-N-acetylmuramoyl-L-alanine. ATP + UDP-N-acetylmuramate + L-Alanine <=> ADP + Orthophosphate + UDP-N-acetylmuramoyl-L-alanine (R03193, EC 6.3.2.8). Catalysed by UDP-N-acetylmuramate--alanine ligase: murC (NCTC13766_00279).
UDP-N-acetylmuramoyl-L-alanine => UDP-N-acetylmuramoyl-L-alanyl-D-glutamate. ATP + UDP-N-acetylmuramoyl-L-alanine + D-Glutamate <=> ADP + Orthophosphate + UDP-N-acetylmuramoyl-L-alanyl-D-glutamate (R02783, EC 6.3.2.9). Catalysed by UDP-N-acetylmuramoylalanine--D-glutamate ligase: murD (NCTC13766_00541).
UDP-N-acetylmuramoyl-L-alanyl-D-glutamate => UDP-N-acetylmuramoyl-L-alanyl-gamma-D-glutamyl-L-lysine. ATP + UDP-N-acetylmuramoyl-L-alanyl-D-glutamate + L-Lysine <=> ADP + Orthophosphate + UDP-N-acetylmuramoyl-L-alanyl-gamma-D-glutamyl-L-lysine (R02786, EC 6.3.2.7). Catalysed by UDP-N-acetylmuramoyl-L-alanyl-D-glutamate-L-lysine ligase: murE (NCTC13766_01698).
UDP-N-acetylmuramoyl-L-alanyl-gamma-D-glutamyl-L-lysine + D-Alanyl-D-alanine => UDPMurNAc(oyl-L-Ala-D-gamma-Glu-L-Lys-D-Ala-D-Ala). ATP + UDP-N-acetylmuramoyl-L-alanyl-gamma-D-glutamyl-L-lysine + D-Alanyl-D-alanine <=> ADP + Orthophosphate + UDPMurNAc(oyl-L-Ala-D-gamma-Glu-L-Lys-D-Ala-D-Ala) (R04573, EC 6.3.2.10). Catalysed by UDP-N-acetylmuramoyl-tripeptide--D-alanyl-D-alanine ligase: murF (NCTC13766_00586).
UDPMurNAc(oyl-L-Ala-D-gamma-Glu-L-Lys-D-Ala-D-Ala) + di-trans,poly-cis-Undecaprenyl phosphate => MurAc(oyl-L-Ala-D-gamma-Glu-L-Lys-D-Ala-D-Ala)-diphospho-undecaprenol. UDPMurNAc(oyl-L-Ala-D-gamma-Glu-L-Lys-D-Ala-D-Ala) + di-trans,poly-cis-Undecaprenyl phosphate <=> UMP + MurAc(oyl-L-Ala-D-gamma-Glu-L-Lys-D-Ala-D-Ala)-diphospho-undecaprenol (R05629, EC 2.7.8.13). Catalysed by phospho-N-acetylmuramoyl-pentapeptide-transferase: mraY (NCTC13766_00437).
MurAc(oyl-L-Ala-D-gamma-Glu-L-Lys-D-Ala-D-Ala)-diphospho-undecaprenol => Undecaprenyl-diphospho-N-acetylmuramoyl-(N-acetylglucosamine)-L-alanyl-gamma-D-glutamyl-L-lysyl-D-alanyl-D-alanine. MurAc(oyl-L-Ala-D-gamma-Glu-L-Lys-D-Ala-D-Ala)-diphospho-undecaprenol + UDP-N-acetyl-alpha-D-glucosamine <=> Undecaprenyl-diphospho-N-acetylmuramoyl-(N-acetylglucosamine)-L-alanyl-gamma-D-glutamyl-L-lysyl-D-alanyl-D-alanine + UDP (R05662, EC 2.4.1.227). Catalysed by UDP-N-acetylglucosamine--N-acetylmuramyl-(pentapeptide) pyrophosphoryl-undecaprenol N-acetylglucosamine transferase: murG (NCTC13766_00542).
Undecaprenyl-diphospho-N-acetylmuramoyl-(N-acetylglucosamine)-L-alanyl-gamma-D-glutamyl-L-lysyl-D-alanyl-D-alanine => Undecaprenyl-diphospho-N-acetylmuramoyl-(N-acetylglucosamine)-L-alanyl-D-isoglutaminyl-L-lysyl-D-alanyl-D-alanine. ATP + Undecaprenyl-diphospho-N-acetylmuramoyl-(N-acetylglucosamine)-L-alanyl-gamma-D-glutamyl-L-lysyl-D-alanyl-D-alanine + Ammonia <=> ADP + Orthophosphate + Undecaprenyl-diphospho-N-acetylmuramoyl-(N-acetylglucosamine)-L-alanyl-D-isoglutaminyl-L-lysyl-D-alanyl-D-alanine (R05030, EC 6.3.5.13). Catalysed by lipid II isoglutaminyl synthase (glutamine-hydrolysing): NCTC13766_01345; lipid II isoglutaminyl synthase (glutamine-hydrolysing): NCTC13766_01344.
Undecaprenyl-diphospho-N-acetylmuramoyl-(N-acetylglucosamine)-L-alanyl-gamma-D-glutamyl-L-lysyl-D-alanyl-D-alanine => Undecaprenyl-diphospho-N-acetylmuramoyl-(N-acetylglucosamine)-L-alanyl-gamma-D-glutamyl-L-lysyl-(L-alanyl)-D-alanyl-D-alanine. L-Alanyl-tRNA + Undecaprenyl-diphospho-N-acetylmuramoyl-(N-acetylglucosamine)-L-alanyl-gamma-D-glutamyl-L-lysyl-D-alanyl-D-alanine <=> tRNA(Ala) + Undecaprenyl-diphospho-N-acetylmuramoyl-(N-acetylglucosamine)-L-alanyl-gamma-D-glutamyl-L-lysyl-(L-alanyl)-D-alanyl-D-alanine (R08779, EC 2.3.2.10). Catalysed by serine/alanine adding enzyme: murM (NCTC13766_01447).
Undecaprenyl-diphospho-N-acetylmuramoyl-(N-acetylglucosamine)-L-alanyl-gamma-D-glutamyl-L-lysyl-(L-alanyl)-D-alanyl-D-alanine => Undecaprenyl-diphospho-N-acetylmuramoyl-(N-acetylglucosamine)-L-alanyl-gamma-D-glutamyl-L-lysyl-(L-alanyl-L-alanyl)-D-alanyl-D-alanine. L-Alanyl-tRNA + Undecaprenyl-diphospho-N-acetylmuramoyl-(N-acetylglucosamine)-L-alanyl-gamma-D-glutamyl-L-lysyl-(L-alanyl)-D-alanyl-D-alanine <=> tRNA(Ala) + Undecaprenyl-diphospho-N-acetylmuramoyl-(N-acetylglucosamine)-L-alanyl-gamma-D-glutamyl-L-lysyl-(L-alanyl-L-alanyl)-D-alanyl-D-alanine (R08780, EC 2.3.2.-). Catalysed by alanine adding enzyme: femB (NCTC13766_01665), murO (NCTC13766_01448).
UDP-N-acetylmuramoyl-L-alanyl-gamma-D-glutamyl-meso-2,6-diaminopimelate + D-Alanyl-D-alanine => UDP-N-acetylmuramoyl-L-alanyl-D-glutamyl-6-carboxy-L-lysyl-D-alanyl-D-alanine. ATP + UDP-N-acetylmuramoyl-L-alanyl-gamma-D-glutamyl-meso-2,6-diaminopimelate + D-Alanyl-D-alanine <=> ADP + Orthophosphate + UDP-N-acetylmuramoyl-L-alanyl-D-glutamyl-6-carboxy-L-lysyl-D-alanyl-D-alanine (R04617, EC 6.3.2.10). Catalysed by UDP-N-acetylmuramoyl-tripeptide--D-alanyl-D-alanine ligase: murF.
UDP-N-acetylmuramoyl-L-alanyl-D-glutamyl-6-carboxy-L-lysyl-D-alanyl-D-alanine + di-trans,poly-cis-Undecaprenyl phosphate => Undecaprenyl-diphospho-N-acetylmuramoyl-L-alanyl-D-glutamyl-meso-2,6-diaminopimeloyl-D-alanyl-D-alanine. UDP-N-acetylmuramoyl-L-alanyl-D-glutamyl-6-carboxy-L-lysyl-D-alanyl-D-alanine + di-trans,poly-cis-Undecaprenyl phosphate <=> UMP + Undecaprenyl-diphospho-N-acetylmuramoyl-L-alanyl-D-glutamyl-meso-2,6-diaminopimeloyl-D-alanyl-D-alanine (R05630, EC 2.7.8.13). Catalysed by phospho-N-acetylmuramoyl-pentapeptide-transferase: mraY.
Undecaprenyl-diphospho-N-acetylmuramoyl-L-alanyl-D-glutamyl-meso-2,6-diaminopimeloyl-D-alanyl-D-alanine => Undecaprenyl-diphospho-N-acetylmuramoyl-(N-acetylglucosamine)-L-alanyl-D-glutamyl-meso-2,6-diaminopimeloyl-D-alanyl-D-alanine. Undecaprenyl-diphospho-N-acetylmuramoyl-L-alanyl-D-glutamyl-meso-2,6-diaminopimeloyl-D-alanyl-D-alanine + UDP-N-acetyl-alpha-D-glucosamine <=> Undecaprenyl-diphospho-N-acetylmuramoyl-(N-acetylglucosamine)-L-alanyl-D-glutamyl-meso-2,6-diaminopimeloyl-D-alanyl-D-alanine + UDP (R05032, EC 2.4.1.227). Catalysed by UDP-N-acetylglucosamine--N-acetylmuramyl-(pentapeptide) pyrophosphoryl-undecaprenol N-acetylglucosamine transferase: murG.
UDP-N-acetyl-3-(1-carboxyvinyl)-D-glucosamine => UDP-N-acetylmuramate. UDP-N-acetylmuramate + NADP+ <=> UDP-N-acetyl-3-(1-carboxyvinyl)-D-glucosamine + NADPH + H+ (R03192, EC 1.3.1.98). Catalysed by UDP-N-acetylmuramate dehydrogenase: murB.
D-Alanine <=> D-Alanyl-D-alanine. ATP + 2 D-Alanine <=> ADP + Orthophosphate + D-Alanyl-D-alanine (R01150, EC 6.3.2.4). Catalysed by D-alanine-D-alanine ligase: ddlA (NCTC13766_00585).
di-trans,poly-cis-Undecaprenol => di-trans,poly-cis-Undecaprenyl phosphate. ATP + di-trans,poly-cis-Undecaprenol <=> ADP + di-trans,poly-cis-Undecaprenyl phosphate (R05626, EC 2.7.1.66). Catalysed by undecaprenol kinase: dgk (NCTC13766_01635).
trans,trans-Farnesyl diphosphate => di-trans,poly-cis-Undecaprenyl diphosphate. trans,trans-Farnesyl diphosphate + 8 Isopentenyl diphosphate <=> di-trans,poly-cis-Undecaprenyl diphosphate + 8 Diphosphate (R06447, EC 2.5.1.31). Catalysed by undecaprenyl diphosphate synthase: uppS (NCTC13766_01901).
di-trans,poly-cis-Undecaprenyl diphosphate => di-trans,poly-cis-Undecaprenyl phosphate. di-trans,poly-cis-Undecaprenyl diphosphate + H2O <=> di-trans,poly-cis-Undecaprenyl phosphate + Orthophosphate (R05627, EC 3.6.1.27). Catalysed by undecaprenyl-diphosphatase: uppP (NCTC13766_00333); undecaprenyl-diphosphatase: ybjG (NCTC13766_01713).

Other genes on the map:
pbp1A (NCTC13766_00448): penicillin-binding protein 1A [K05366; EC 2.4.99.28, 3.4.16.4]
pbp2A (NCTC13766_00087): penicillin-binding protein 2a [K12555; EC 2.4.99.28, 3.4.16.4]
dacA_1 (NCTC13766_00341): D-alanyl-D-alanine carboxypeptidase [K07258; EC 3.4.16.4]
dacA_2 (NCTC13766_00342): D-alanyl-D-alanine carboxypeptidase (penicillin-binding protein 5/6) [K07258; EC 3.4.16.4]
NCTC13766_01725: D-alanyl-D-alanine carboxypeptidase [K07260; EC 3.4.17.14]
pbpD (NCTC13766_02120): multimodular transpeptidase-transglycosylase [K03693]
pbp2B (NCTC13766_00583): penicillin-binding protein 2B [K00687]
pbpX (NCTC13766_00436): penicillin binding protein 2x [K12556]

The pathway described above: Peptidoglycan biosynthesis - Streptococcus urinalis
KEGG pathway surn00550
Class: Metabolism > Glycan biosynthesis and metabolism

Peptidoglycan is a macromolecule made of long aminosugar strands cross-linked by short peptides. It forms the cell wall in bacteria surrounding the cytoplasmic membrane. The glycan strands are typically comprised of repeating N-acetylglucosamine (GlcNAc) and N-acetylmuramic acid (MurNAc) disaccharides. Each MurNAc is linked to a peptide of three to five amino acid residues. Disaccharide subunits are first assembled on the cytoplasmic side of the bacterial membrane on a polyisoprenoid anchor (lipid I and II). Polymerization of disaccharide subunits by transglycosylases and cross-linking of glycan strands by transpeptidases occur on the other side of the membrane. Bacterial cell wall biosynthesis inhibitors form a major class of antibiotics.
